EMBL GEMs Actinomyces hordeovulneris DSM 20732: 4 hydroxyphenylacetate catabolism
Organism: Actinomyces hordeovulneris DSM 20732
6 reactions and 4 genes.
The model file names no subsystems; reactions are grouped by the subsystem or pathway that their identifiers have in BiGG, VMH, KEGG or MetaCyc, so a group may be only a fragment of its pathway.

reaction | equation | compartment | EC | gene rule | PMID
4 hydroxyphenylacetate 3 monooxygenase FADH2 | Flavin adenine dinucleotide reduced + O2 + 4-Hydroxyphenylacetate -> Flavin adenine dinucleotide oxidized + H2O + 3-4-Dihydroxyphenylacetate | cytosol | 1.14.14.9 | - | -
3 4 dihydroxyphenylacetate 2 3 dioxygenase | O2 + 3-4-Dihydroxyphenylacetate -> H+ + 2-Hydroxy-5-carboxymethylmuconate-Semialdehyde | cytosol | 1.13.11.15 | - | -
4 carboxy 2 hydroxymuconate 6 semialdehyde dehydrogenase | H2O + Nicotinamide adenine dinucleotide + 2-Hydroxy-5-carboxymethylmuconate-Semialdehyde -> 2 H+ + Nicotinamide adenine dinucleotide - reduced + 5-Carboxymethyl-2-hydroxymuconate | cytosol | 1.2.1.60 | WP_073825898.1 | -
5 carboxy 2 oxohept 3 enedioate decarboxylation | H+ + 5-Carboxy-2-oxohept-3-enedioate -> CO2 + 2-Hydroxyhepta-2-4-dienedioate | cytosol | - | WP_073824679.1 | -
2hh24dd hydratase | H2O + 2-Hydroxyhepta-2-4-dienedioate -> 4-Hydroxy-2-ketopimelate | cytosol | - | WP_073823027.1 | -
4h2kpi Lyase | 4-Hydroxy-2-ketopimelate -> Pyruvate + Succinic semialdehyde | cytosol | 4.1.2.52 | WP_073824562.1 | -

Genes: WP_073823027.1, WP_073824562.1, WP_073825898.1, WP_073824679.1